# Glra3
Organism: Rattus norvegicus (translated from human by orthology)
Identifier: Q99JC9

Regulation collected from pathway and interaction resources:
1. Foxp3 regulates transcription of Glra3 [HTRIdb; PMID 20554955]
2. Binding partners, no direction known: Glra3 [DIP, HINT; PMID 26416729, 27991902, 28479061]